Clusters of the STRING functional association network
Organism: Streptomyces lincolnensis
Each line gives the genes, then the name.

ANS62599.1, ANS63016.1, ANS63018.1, ANS63101.1, ANS63102.1, ANS63104.1, ANS63105.1, ANS63106.1, ANS63107.1, ANS63108.1, ANS63109.1, ANS63110.1, ANS63111.1, ANS63629.1, ANS63630.1, ANS63631.1, ANS63632.1, ANS63633.1, ANS63634.1, ANS63643.1, ANS63697.1, ANS63698.1, ANS63699.1, ANS63700.1, ANS63702.1, ANS63703.1, ANS63704.1, ANS63705.1, ANS68312.1, ANS68313.1, potA, ANS68315.1, ANS68316.1, ANS68317.1, ANS68318.1, ANS70467.1, ANS70468.1, ANS70469.1, ANS70470.1, ANS70471.1, ANS70472.1, ANS70473.1, ANS70474.1 -> Mixed, incl. Polyamine transport, and L-2-Haloacid dehalogenase
ANS62599.1, ANS63016.1, ANS63018.1, ANS63101.1, ANS63102.1, ANS63104.1, ANS63105.1, ANS63106.1, ANS63107.1, ANS63108.1, ANS63109.1, ANS63110.1, ANS63111.1, ANS63629.1, ANS63630.1, ANS63631.1, ANS63632.1, ANS63633.1, ANS63634.1, ANS63643.1, ANS68312.1, ANS68313.1, potA, ANS68315.1, ANS68316.1, ANS68317.1, ANS68318.1, ANS70467.1, ANS70468.1, ANS70469.1, ANS70470.1, ANS70471.1, ANS70472.1, ANS70473.1, ANS70474.1 -> Mixed, incl. Polyamine transport, and L-2-Haloacid dehalogenase
ANS63101.1, ANS63102.1, ANS63104.1, ANS63105.1, ANS63106.1, ANS63107.1, ANS63108.1, ANS63109.1, ANS63110.1, ANS63111.1, ANS68312.1, ANS68313.1, potA, ANS68315.1, ANS68316.1, ANS68317.1, ANS68318.1, ANS70467.1, ANS70468.1, ANS70469.1, ANS70470.1, ANS70471.1, ANS70472.1, ANS70473.1, ANS70474.1 -> Mixed, incl. Polyamine transport, and ABC-type polyamine transporter activity
ANS68312.1, ANS68313.1, potA, ANS68315.1, ANS68316.1, ANS68317.1, ANS68318.1, ANS70467.1, ANS70468.1, ANS70469.1, ANS70470.1, ANS70471.1, ANS70472.1, ANS70473.1, ANS70474.1 -> Mixed, incl. Polyamine transport, and ABC-type polyamine transporter activity
ANS70467.1, ANS70468.1, ANS70469.1, ANS70470.1, ANS70471.1, ANS70472.1 -> Mixed, incl. Polyamine transport, and ABC-type polyamine transporter activity
ANS68313.1, potA, ANS68315.1, ANS68316.1, ANS68317.1 -> Polyamine transport, and ABC-type polyamine transporter activity
ANS63104.1, ANS63105.1, ANS63106.1, ANS63107.1, ANS63108.1, ANS63109.1, ANS63110.1 -> Mixed, incl. Polyamine transport, and Succinylglutamate desuccinylase/aspartoacylase
ANS62599.1, ANS63016.1, ANS63018.1, ANS63629.1, ANS63630.1, ANS63631.1, ANS63632.1, ANS63633.1, ANS63634.1, ANS63643.1 -> Mixed, incl. L-2-Haloacid dehalogenase, and EutQ-like cupin domain
ANS62599.1, ANS63016.1, ANS63018.1, ANS63629.1, ANS63643.1 -> L-2-Haloacid dehalogenase, and EutQ-like cupin domain
ANS63630.1, ANS63631.1, ANS63632.1, ANS63633.1, ANS63634.1 -> Mixed, incl. DDE transposase sub-family, and Homoserine kinase activity
ANS63697.1, ANS63698.1, ANS63699.1, ANS63700.1, ANS63702.1, ANS63703.1, ANS63704.1, ANS63705.1 -> Mixed, incl. cysteine-tRNA ligase activity, and Peptidyl-threonine dephosphorylation
ANS63353.1, rlmN, ANS68289.1, ANS68290.1, fbpC, ANS68292.1, ANS69318.1 -> Mixed, incl. MDMPI C-terminal, and tRNA (adenine) methyltransferase activity
ANS62416.1, ANS68293.1, ANS68294.1, ANS68295.1, ANS68296.1, ANS68297.1, ANS68298.1, ANS68299.1, ANS68300.1, ANS68301.1, ANS68302.1, ANS68303.1, ANS68304.1 -> Mixed, incl. Lactoylglutathione lyase activity, and Aminobutyraldehyde dehydrogenase
ANS68294.1, ANS68296.1, ANS68297.1, ANS68298.1, ANS68299.1, ANS68300.1 -> Mixed, incl. Aminobutyraldehyde dehydrogenase, and Hormone metabolic process
ANS62671.1, ANS63092.1, ANS63644.1, ANS63815.1, ANS64010.1, ANS64011.1, ANS64012.1, ANS64013.1, ANS65411.1, ANS65413.1, ANS65414.1, ANS65415.1, ANS66840.1, ANS67118.1, ANS67120.1, ANS67123.1, ANS67124.1, ANS68179.1, ANS69041.1, ANS69374.1, ANS69375.1, ANS69376.1, ANS69377.1, ANS69919.1, ANS69920.1, ANS69921.1, ANS69922.1, ANS69923.1, ANS69924.1, ANS70426.1, ANS70428.1, ANS70430.1, ANS70432.1, ANS70433.1, ANS70434.1, ANS70435.1, ANS70436.1, ANS70437.1, ANS70438.1, ANS70439.1, ANS70440.1, ANS70465.1 -> Mixed, incl. PucR C-terminal helix-turn-helix domain, and Amino acid/polyamine transporter I
ANS62671.1, ANS63092.1, ANS63644.1, ANS63815.1, ANS65411.1, ANS65413.1, ANS65414.1, ANS65415.1, ANS66840.1, ANS67118.1, ANS67120.1, ANS67123.1, ANS67124.1, ANS68179.1, ANS69041.1, ANS69919.1, ANS69920.1, ANS69921.1, ANS69922.1, ANS69923.1, ANS69924.1, ANS70426.1, ANS70428.1, ANS70430.1, ANS70432.1, ANS70433.1, ANS70434.1, ANS70435.1, ANS70436.1, ANS70437.1, ANS70438.1, ANS70439.1, ANS70440.1, ANS70465.1 -> Mixed, incl. Purine catabolism PurC-like domain, and Amino acid/polyamine transporter I
ANS63092.1, ANS69919.1, ANS69920.1, ANS69921.1, ANS69922.1, ANS69923.1, ANS69924.1, ANS70426.1, ANS70428.1, ANS70430.1, ANS70432.1, ANS70433.1, ANS70434.1, ANS70435.1, ANS70436.1, ANS70437.1, ANS70438.1, ANS70439.1, ANS70440.1 -> Mixed, incl. Transcriptional regulator MarR-type, conserved site, and Amino acid/polyamine transporter I
ANS63092.1, ANS70426.1, ANS70428.1, ANS70430.1, ANS70432.1, ANS70433.1, ANS70434.1, ANS70435.1, ANS70439.1, ANS70440.1 -> Mixed, incl. Transcriptional regulator MarR-type, conserved site, and Acetoacetate decarboxylase
ANS70428.1, ANS70430.1, ANS70432.1, ANS70433.1, ANS70434.1 -> Mixed, incl. Acetoacetate decarboxylase, and Tetracyclin repressor-like, C-terminal, group 31
ANS69919.1, ANS69920.1, ANS69921.1, ANS69922.1, ANS69923.1, ANS69924.1 -> Mixed, incl. Biotin-protein ligase activity, and Protein of unknown function DUF1304
ANS62671.1, ANS63644.1, ANS63815.1, ANS65411.1, ANS65413.1, ANS65414.1, ANS65415.1, ANS66840.1, ANS67118.1, ANS67120.1, ANS67123.1, ANS67124.1, ANS68179.1, ANS69041.1, ANS70465.1 -> Mixed, incl. Purine catabolism PurC-like domain, and L-ascorbic acid binding
ANS62671.1, ANS65411.1, ANS65413.1, ANS65414.1, ANS65415.1 -> Mixed, incl. Ureohydrolase, and Signal peptide processing
ANS63815.1, ANS66840.1, ANS67118.1, ANS67120.1, ANS67123.1, ANS67124.1 -> Mixed, incl. L-ascorbic acid binding, and Purine-cytosine permease Fcy2/21/22
ANS63522.1, ANS64167.1, ANS64168.1, ANS64863.1, ANS65972.1, ANS70182.1 -> Naphthalene degradation, and Aldehyde dehydrogenase, glutamic acid active site
ANS64010.1, ANS64011.1, ANS64012.1, ANS64013.1, ANS69374.1, ANS69375.1, ANS69376.1, ANS69377.1 -> Mixed, incl. Dimethylargininase activity, and Golgi phosphoprotein 3-like
ANS62399.1, ANS62400.1, ANS62951.1, ANS63428.1, ANS63707.1, ANS63708.1, ANS63709.1, ANS63710.1, ANS63711.1, ANS65262.1, ANS65263.1, ANS65296.1, ANS65298.1, ANS65774.1, ANS65775.1, ANS65776.1, ANS66218.1, ANS66219.1, ANS66220.1, ANS66272.1, ANS66673.1, ANS66718.1, ANS66719.1, ANS67061.1, ANS67073.1, ANS67074.1, ANS67075.1, ANS67076.1, ANS67077.1, ANS68376.1, ANS68377.1, ANS68919.1, ANS68920.1, ANS68921.1, ANS68922.1, ANS69373.1, ANS69698.1, ANS69700.1, ANS69701.1, ANS69782.1 -> Mixed, incl. Biosynthesis of unsaturated fatty acids, and FAD-binding, type PCMH, subdomain 1
ANS62399.1, ANS62400.1, ANS63707.1, ANS63708.1, ANS63709.1, ANS63710.1, ANS63711.1, ANS65774.1, ANS65775.1, ANS65776.1, ANS66272.1, ANS66719.1, ANS69373.1, ANS69698.1, ANS69700.1, ANS69701.1, ANS69782.1 -> Mixed, incl. Biosynthesis of unsaturated fatty acids, and Oxalate catabolic process
ANS62399.1, ANS62400.1, ANS65774.1, ANS65775.1, ANS65776.1, ANS66719.1, ANS69373.1, ANS69782.1 -> Biosynthesis of unsaturated fatty acids, and YefM-like superfamily
ANS63707.1, ANS63708.1, ANS63709.1, ANS63710.1, ANS63711.1 -> Mixed, incl. Alanine dehydrogenase/PNT, C-terminal domain, and Fatty acid desaturase
ANS62951.1, ANS63428.1, ANS65262.1, ANS65263.1, ANS66220.1, ANS66673.1, ANS67061.1, ANS67073.1, ANS67074.1, ANS67075.1, ANS67076.1, ANS67077.1, ANS68376.1, ANS68377.1, ANS68919.1, ANS68920.1, ANS68921.1, ANS68922.1 -> Mixed, incl. FAD-binding, type PCMH, subdomain 1, and SnoaL-like domain
ANS62951.1, ANS63428.1, ANS65262.1, ANS65263.1, ANS66220.1, ANS66673.1, ANS67061.1, ANS68919.1, ANS68920.1, ANS68921.1, ANS68922.1 -> Mixed, incl. FAD-binding, type PCMH, subdomain 1, and Bile acid:sodium symporter/arsenical resistance protein Acr3
ANS62951.1, ANS63428.1, ANS66220.1, ANS66673.1, ANS67061.1 -> Berberine/berberine-like, and Oxygen oxidoreductase covalent FAD-binding site
ANS67073.1, ANS67074.1, ANS67075.1, ANS67076.1, ANS67077.1 -> Mixed, incl. SnoaL-like domain, and Steroid metabolic process
lmrA, ANS62627.1, ANS62871.1, ANS63120.1, ANS63121.1, ANS63122.1, ANS64805.1, ANS65110.1, ANS65111.1, ANS65112.1, ANS65113.1, ANS65114.1, ANS65194.1, ANS65195.1, ANS65196.1, ANS65197.1, ANS65755.1, ANS65756.1, ANS65851.1, ANS65855.1, ANS65856.1, ANS65860.1, ANS65861.1, ANS65868.1, ANS65869.1, ANS67142.1, ANS67203.1, ANS67677.1, ANS67678.1, ANS67679.1, ANS67680.1, ANS68067.1, ANS68068.1, ANS68070.1, ANS68170.1, ANS68171.1, ANS68445.1, ANS68659.1, ANS68946.1, ANS68947.1, ANS68974.1, ANS69105.1, ANS69511.1, ANS69517.1, ANS69518.1, ANS69699.1, ANS69714.1, ANS69728.1, ANS69729.1, ANS69798.1, ANS69799.1, ANS70484.1, ANS70485.1, ANS70717.1, ANS70718.1 -> Mixed, incl. Major facilitator superfamily, and MmyB-like transcription regulator ligand binding
lmrA, ANS62627.1, ANS62871.1, ANS63120.1, ANS63121.1, ANS63122.1, ANS64805.1, ANS65110.1, ANS65111.1, ANS65112.1, ANS65113.1, ANS65114.1, ANS65194.1, ANS65195.1, ANS65196.1, ANS65197.1, ANS65755.1, ANS65756.1, ANS65851.1, ANS65855.1, ANS65856.1, ANS65860.1, ANS65861.1, ANS65868.1, ANS65869.1, ANS67142.1, ANS67203.1, ANS67677.1, ANS67678.1, ANS67679.1, ANS67680.1, ANS68445.1, ANS68659.1, ANS68974.1, ANS69105.1, ANS69511.1, ANS69517.1, ANS69518.1, ANS69699.1, ANS69714.1, ANS69728.1, ANS69729.1, ANS69798.1, ANS69799.1, ANS70717.1, ANS70718.1 -> Mixed, incl. Major facilitator superfamily, and MmyB-like transcription regulator ligand binding
lmrA, ANS62627.1, ANS62871.1, ANS63120.1, ANS63121.1, ANS63122.1, ANS64805.1, ANS65110.1, ANS65111.1, ANS65112.1, ANS65113.1, ANS65114.1, ANS65194.1, ANS65195.1, ANS65196.1, ANS65197.1, ANS65755.1, ANS65756.1, ANS65860.1, ANS65861.1, ANS65868.1, ANS65869.1, ANS67142.1, ANS67203.1, ANS68445.1, ANS68659.1, ANS68974.1, ANS69105.1, ANS69511.1, ANS69517.1, ANS69518.1, ANS69699.1, ANS69714.1, ANS69728.1, ANS69729.1, ANS69798.1, ANS69799.1, ANS70717.1, ANS70718.1 -> Major facilitator superfamily, and MmyB-like transcription regulator ligand binding
lmrA, ANS62627.1, ANS62871.1, ANS63120.1, ANS63121.1, ANS63122.1, ANS64805.1, ANS65755.1, ANS65756.1, ANS65860.1, ANS65861.1, ANS65868.1, ANS65869.1, ANS67142.1, ANS67203.1, ANS68445.1, ANS68659.1, ANS68974.1, ANS69105.1, ANS69511.1, ANS69517.1, ANS69518.1, ANS69714.1, ANS69728.1, ANS69729.1, ANS69798.1, ANS69799.1, ANS70717.1, ANS70718.1 -> Drug resistance transporter EmrB-like, and Major facilitator superfamily
lmrA, ANS62627.1, ANS62871.1, ANS64805.1, ANS65755.1, ANS65756.1, ANS65860.1, ANS65861.1, ANS65868.1, ANS65869.1, ANS67142.1, ANS67203.1, ANS68445.1, ANS68659.1, ANS68974.1, ANS69105.1, ANS69511.1, ANS69517.1, ANS69518.1, ANS69714.1, ANS69798.1, ANS69799.1, ANS70717.1, ANS70718.1 -> Drug resistance transporter EmrB-like, and Major facilitator superfamily
lmrA, ANS62627.1, ANS62871.1, ANS64805.1, ANS65755.1, ANS65756.1, ANS65868.1, ANS65869.1, ANS67142.1, ANS67203.1, ANS68445.1, ANS68659.1, ANS68974.1, ANS69105.1, ANS69511.1, ANS69714.1, ANS69798.1, ANS69799.1 -> Drug resistance transporter EmrB-like, and Major facilitator superfamily
lmrA, ANS62627.1, ANS62871.1, ANS64805.1, ANS67142.1, ANS67203.1, ANS68445.1, ANS68659.1, ANS68974.1, ANS69105.1, ANS69511.1, ANS69714.1 -> Carboxypeptidase regulatory-like domain, and Major facilitator superfamily
